# Protein modification > glycosylation > N-linked glycosylation > oligosaccharyl transferase (OST) complex > component OST1

Organism: Solanum tuberosum
Source: MapMan bin assignment (PLAZA 5.0)

Genes assigned to this bin (2):
- LOC102578938 (dolichyl-diphosphooligosaccharide--protein glycosyltransferase subunit 1A)
- LOC102583942 (dolichyl-diphosphooligosaccharide--protein glycosyltransferase subunit 1B)

Identifier: 18.1.1.5.1
Parent bin: Protein modification > glycosylation > N-linked glycosylation > oligosaccharyl transferase (OST) complex
